Organism: Oryza sativa ssp. indica
Source: MapMan bin assignment (PLAZA 5.0)

O-acetyltransferase (5):
OsR498G0305393200.01, OsR498G0511243200.01, OsR498G0203175400.01, OsR498G0101909700.01, OsR498G0305183000.01

O-acetylserine sulfydrylase (2):
OsR498G1222141600.01, OsR498G0307045300.01

MapMan bin: Amino acid metabolism > biosynthesis > serine family > cysteine
Identifier: 4.1.4.2
Parent bin: Amino acid metabolism > biosynthesis > serine family
Child terms with annotated genes: Amino acid metabolism > biosynthesis > serine family > cysteine > serine O-acetyltransferase (SAT) (5); Amino acid metabolism > biosynthesis > serine family > cysteine > O-acetylserine sulfydrylase (OASS) (2)
